Oxidative phosphorylation in Methylobacillus rhizosphaerae

Class: Energy metabolism. Proteins placed by automatic annotation (unreviewed entries).

Member: cytochrome-c oxidase (EC 7.1.1.9). Genes: SAMN05192560_1779 (A0A239ACV7)
  4 Fe(II)-[cytochrome c] + O2 + 8 H(+)(in) = 4 Fe(III)-[cytochrome c] + 2 H2O + 4 H(+)(out) [RHEA:11436]
Other members. Genes: SAMN05192560_1484 (A0A238ZS30), SAMN05192560_1782 (A0A239ABK5)
